# Pentose and glucuronate interconversions - Larimichthys crocea (large yellow croaker)
KEGG pathway lco00040
Organism: Larimichthys crocea (large yellow croaker) (Eukaryotes > Animals > Fishes > other Teleostei)
Genes are placed on KEGG's reference pathway by orthology. The organism may not use every step.
Class: Metabolism > Carbohydrate metabolism

Glucuronate pathway (uronate pathway) (module M00014, complete in this genome):
1. UDP-glucose <=> UDP-glucuronate. UDP-glucose + H2O + 2 NAD+ <=> UDP-glucuronate + 2 NADH + 2 H+ (R00286, EC 1.1.1.22). Catalysed by UDPglucose 6-dehydrogenase: ugdh (104934857).
2. UDP-glucuronate <=> beta-D-Glucuronoside. UDP-glucuronate + ROH <=> UDP + beta-D-Glucuronoside (R01383, EC 2.4.1.17). Catalysed by glucuronosyltransferase: 104919003, 104925036, 104926350, 104929206, 104938825, 104939222, 104939660, 109136658, 109142320, 109142844.
3. beta-D-Glucuronoside => D-Glucuronate. H2O + beta-D-Glucuronoside <=> D-Glucuronate + Alcohol (R01478, EC 3.2.1.31). Catalysed by beta-glucuronidase: gusb (104928770); klotho: kl (104928209).
4. D-Glucuronate <=> L-Gulonate. L-Gulonate + NADP+ <=> D-Glucuronate + NADPH + H+ (R01481, EC 1.1.1.2). Catalysed by alcohol dehydrogenase (NADP+): akr1a1a (104921221), akr1a1b (104937447).
5. L-Gulonate <=> 3-Dehydro-L-gulonate. L-Gulonate + NAD+ <=> 3-Dehydro-L-gulonate + NADH + H+ (R02640, EC 1.1.1.45). Catalysed by L-gulonate 3-dehydrogenase: cryl1 (104934840).
6. 3-Dehydro-L-gulonate <=> L-Xylulose. Reaction R01905. No gene is listed for this step.
7. L-Xylulose <=> Xylitol. Xylitol + NADP+ <=> L-Xylulose + NADPH + H+ (R01904, EC 1.1.1.10). Catalysed by L-xylulose reductase: dcxr (104929535).
8. Xylitol <=> D-Xylulose. Xylitol + NAD+ <=> D-Xylulose + NADH + H+ (R01896, EC 1.1.1.14). Catalysed by L-iditol 2-dehydrogenase: sord (104919242).
9. D-Xylulose <=> D-Xylulose 5-phosphate. ATP + D-Xylulose <=> ADP + D-Xylulose 5-phosphate (R01639, EC 2.7.1.17). Catalysed by xylulokinase: xylb (104934794).

Further reactions:
* D-Glucose 1-phosphate => UDP-glucose. UTP + D-Glucose 1-phosphate <=> Diphosphate + UDP-glucose (R00289, EC 2.7.7.9). Catalysed by UTP--glucose-1-phosphate uridylyltransferase: 104918527, ugp2b (104931837).
* D-Glucuronate <=> D-Glucuronate 1-phosphate. ATP + D-Glucuronate <=> ADP + D-Glucuronate 1-phosphate (R01476, EC 2.7.1.43). Catalysed by glucuronokinase: gkup (104926451).
* Xylitol <=> D-Xylose. Xylitol + NADP+ <=> D-Xylose + NADPH + H+ (R01431, EC 1.1.1.21). Catalysed by aldehyde reductase: 109138870.
* D-Xylose => D-Xylonolactone. D-Xylose + NADP+ <=> D-Xylonolactone + NADPH + H+ (R01430, EC 1.1.1.179). Catalysed by dihydrodiol dehydrogenase / D-xylose 1-dehydrogenase (NADP): dhdh.2 (109139643), 109142654.
* D-Xylose <=> D-Xylulose (R01432, EC 5.3.1.5). Catalysed by xylose isomerase: 104926266.
* D-Ribulose 5-phosphate <=> D-Xylulose 5-phosphate (R01529, EC 5.1.3.1). Catalysed by ribulose-phosphate 3-epimerase: rpe (104934107).
* D-Ribulose <=> D-Ribulose 5-phosphate. ATP + D-Ribulose <=> ADP + D-Ribulose 5-phosphate (R01526, EC 2.7.1.47). Catalysed by D-ribulokinase: fggy (104927417).
* L-Arabitol <=> L-Arabinose. L-Arabitol + NAD+ <=> L-Arabinose + NADH + H+ (R01758, EC 1.1.1.21). Catalysed by aldehyde reductase: 109138870.
* L-Arabitol <=> L-Arabinose. L-Arabitol + NADP+ <=> L-Arabinose + NADPH + H+ (R01759, EC 1.1.1.21). Catalysed by aldehyde reductase: 109138870.
* D-Ribitol 5-phosphate <=> CDP-ribitol. CTP + D-Ribitol 5-phosphate <=> Diphosphate + CDP-ribitol (R02921, EC 2.7.7.40). Catalysed by D-ribitol-5-phosphate cytidylyltransferase: meox2a (104935585).

Modules complete in this genome:
* Glucuronate pathway (uronate pathway) (M00014)
